Organism: Arabidopsis thaliana
Source: MapMan bin assignment (MapMan store resource 532)

Genes assigned to this bin (4):
- AHBP-1B (bZIP transcription factor family protein)
- OBF5 (OCS-element binding factor 5)
- PAN (bZIP transcription factor family protein)
- TGA6 (TGACG motif-binding factor 6)

MapMan bin: External stimuli response > pathogen > defense mechanisms > systemic acquired resistance (SAR) > NPR1-interactive transcription factor (TGA)
Identifier: 26.9.3.1.2
Parent bin: External stimuli response > pathogen > defense mechanisms > systemic acquired resistance (SAR)
